Ovarian steroidogenesis - Macaca fascicularis (crab-eating macaque)
KEGG pathway mcf04913
Organism: Macaca fascicularis (crab-eating macaque) (Eukaryotes > Animals > Mammals > Primates)
Projected from a reference pathway through KEGG orthologs, so not all of it need apply to this organism.
Class: Organismal Systems > Endocrine system

The ovarian steroids, 17-beta estradiol (E2) and progesterone (P4), are critical for normal uterine function, establishment and maintenance of pregnancy, and mammary gland development. Furthermore, the local effects that are essential for normal ovarian physiology are dependent on the endocrine, paracrine, and autocrine actions of E2, P4, and androgens. In most mammals (including humans and mice), ovarian steroidogenesis occurs according to the two-cell/two-gonadotropin theory. This theory describes how granulosa and theca cells work together to make the ovarian steroids. Theca cells respond to LH signaling by increasing the expression of enzymes necessary for the conversion of cholesterol to androgens, such as androstenedione (A) and testosterone (T). Granulosa cells respond to FSH signaling by increasing the expression of enzymes necessary for the conversion of theca-derived androgens into estrogens (E2 and estrone).

Interactions and regulation (reference wiring, genes placed by orthology):
* Key: -> activation, -| inhibition, => induced expression, =| repressed expression, --- binding, -+- dissociation, ..> indirect effect, -/- lost interaction, ... state change.
* CGA/LHB -> LHCGR
* LHCGR -> GNAS/107126444 [GNAS]
* GNAS/107126444 [GNAS] -> ADCY1 group (ADCY1, ADCY2, ADCY3, ADCY4, ADCY5, ADCY6, ADCY7, ADCY8, ADCY9); PLA2G4A group (PLA2G4A, PLA2G4E, PLA2G4D, PLA2G4F, 102142596 [PLA2G4], 102143026 [PLA2G4])
* ADCY1 group -> 3',5'-Cyclic AMP
* 3',5'-Cyclic AMP -> PRKACB/PRKACG/PRKACA; PLA2G4A group; ACOT2 group (ACOT2, ACOT4, 135964369 [ACOT1_2_4], 135972008 [ACOT1_2_4])
* PRKACB/PRKACG/PRKACA => STAR; CYP17A1; HSD3B2 group (HSD3B2, 102129873 [HSD3B], 102133592 [HSD3B], 102134747 [HSD3B]) (indirect effect)
* INS -> INSR
* IGF1 -> IGF1R
* CGA/FSHB -> FSHR
* FSHR -> GNAS/107126444 [GNAS]
* PRKACB/PRKACG/PRKACA => CYP19A1; HSD17B2 group (HSD17B2, HSD17B5, AKR1C8, 102116465 [AKR1C3], 102144231 [AKR1C3]); HSD17B1/HSD17B7 (indirect effect)

Genes:
* HSD17B1 (102122077): 17-beta-hydroxysteroid dehydrogenase type 1 isoform X2 [K00044; EC 1.1.1.62]
* 102129873: LOW QUALITY PROTEIN: 3 beta-hydroxysteroid dehydrogenase/Delta 5-->4-isomerase type 1-like [K00070; EC 1.1.1.145, 5.3.3.1]
* 102133592: 3 beta-hydroxysteroid dehydrogenase/Delta 5-->4-isomerase type 1 [K00070; EC 1.1.1.145, 5.3.3.1]
* 102134747: 3 beta-hydroxysteroid dehydrogenase/Delta 5-->4-isomerase type 1-like [K00070; EC 1.1.1.145, 5.3.3.1]
* HSD3B2 (102135110): 3 beta-hydroxysteroid dehydrogenase/Delta 5-->4-isomerase type 2 [K00070; EC 1.1.1.145, 5.3.3.1]
* ALOX5 (102132853): polyunsaturated fatty acid 5-lipoxygenase [K00461; EC 1.13.11.34]
* CYP11A1 (102120640): cholesterol side-chain cleavage enzyme, mitochondrial isoform X1 [K00498; EC 1.14.15.6]
* CYP17A1 (102133235): steroid 17-alpha-hydroxylase/17,20 lyase isoform X1 [K00512; EC 1.14.14.19, 1.14.14.32]
* ACOT2 (101925489): acyl-coenzyme A thioesterase 2, mitochondrial isoform X1 [K01068; EC 3.1.2.2]
* ACOT4 (102144834): peroxisomal succinyl-coenzyme A thioesterase [K01068; EC 3.1.2.2]
* 135964369: acyl-coenzyme A thioesterase 1 [K01068; EC 3.1.2.2]
* 135972008: acyl-coenzyme A thioesterase 1 [K01068; EC 3.1.2.2]
* 102116465: LOW QUALITY PROTEIN: aldo-keto reductase family 1 member C15 [K04119; EC 1.1.1.51, 1.1.1.188, 1.1.1.213, 1.1.1.357]
* HSD17B5 (102142023): aldo-keto reductase family 1 member C3 [K04119; EC 1.1.1.51, 1.1.1.188, 1.1.1.213, 1.1.1.357]
* AKR1C8 (102143072): aldo-keto reductase family 1 member C15-like [K04119; EC 1.1.1.51, 1.1.1.188, 1.1.1.213, 1.1.1.357]
* 102144231: aldo-keto reductase family 1 member C15-like [K04119; EC 1.1.1.51, 1.1.1.188, 1.1.1.213, 1.1.1.357]
* FSHR (102135198): follicle-stimulating hormone receptor isoform X1 [K04247]
* LHCGR (101865250): lutropin-choriogonadotropic hormone receptor [K04248]
* PRKACB (101926461): cAMP-dependent protein kinase catalytic subunit beta isoform X3 [K04345; EC 2.7.11.11]
* PRKACG (102117414): cAMP-dependent protein kinase catalytic subunit gamma [K04345; EC 2.7.11.11]
* PRKACA (102142443): cAMP-dependent protein kinase catalytic subunit alpha [K04345; EC 2.7.11.11]
* INS (102133184): insulin [K04526]
* INSR (102139081): insulin receptor isoform X1 [K04527; EC 2.7.10.1]
* GNAS (102145630): guanine nucleotide-binding protein G(s) subunit alpha isoform X15 [K04632]
* 107126444: neuroendocrine secretory protein 55 [K04632]
* IGF1R (102130142): insulin-like growth factor 1 receptor isoform X1 [K05087; EC 2.7.10.1]
* FSHB (101864888): follitropin subunit beta [K05250]
* IGF1 (102128018): insulin-like growth factor 1 isoform X3 [K05459]
* BMP15 (102135938): bone morphogenetic protein 15 [K05498]
* CYP1A1 (102129994): cytochrome P450 1A1 [K07408; EC 1.14.14.1]
* CYP1B1 (102146810): cytochrome P450 1B1 isoform X1 [K07410; EC 1.14.14.1]
* CYP2J2 (102119662): cytochrome P450 2J2 isoform X1 [K07418; EC 1.14.14.1, 1.14.14.73, 1.14.14.74, 1.14.14.75]
* CYP19A1 (102117886): aromatase [K07434; EC 1.14.14.14]
* ADCY1 (102147015): adenylate cyclase type 1 isoform X1 [K08041; EC 4.6.1.1]
* ADCY2 (102130114): adenylate cyclase type 2 [K08042; EC 4.6.1.1]
* ADCY3 (101925741): adenylate cyclase type 3 isoform X3 [K08043; EC 4.6.1.1]
* ADCY4 (102123837): adenylate cyclase type 4 isoform X1 [K08044; EC 4.6.1.1]
* ADCY5 (102135142): adenylate cyclase type 5 isoform X1 [K08045; EC 4.6.1.1]
* ADCY6 (102116122): adenylate cyclase type 6 [K08046; EC 4.6.1.1]
* ADCY7 (102125718): adenylate cyclase type 7 isoform X1 [K08047; EC 4.6.1.1]
* ADCY8 (102144854): adenylate cyclase type 8 isoform X1 [K08048; EC 4.6.1.1]
* ADCY9 (102135923): adenylate cyclase type 9 isoform X1 [K08049; EC 4.6.1.1]
* LHB (102135912): lutropin subunit beta isoform X1 [K08521]
* CGA (102138376): glycoprotein hormones alpha chain [K08522]
* PTGS2 (102143028): prostaglandin G/H synthase 2 [K11987; EC 1.14.99.1]
* LDLR (102127361): low-density lipoprotein receptor isoform X1 [K12473]
* HSD17B2 (102119721): 17-beta-hydroxysteroid dehydrogenase type 2 isoform X1 [K13368; EC 1.1.1.62, 1.1.1.239]
* HSD17B7 (102127673): 3-keto-steroid reductase/17-beta-hydroxysteroid dehydrogenase 7 isoform X1 [K13373; EC 1.1.1.62, 1.1.1.270]
* SCARB1 (102141434): scavenger receptor class B member 1 isoform X4 [K13885]
* 102142596: cytosolic phospholipase A2 gamma isoform X1 [K16342; EC 3.1.1.4]
* 102143026: bifunctional peptidase and (3S)-lysyl hydroxylase JMJD7 isoform X19 [K16342; EC 3.1.1.4]
* PLA2G4A (102143695): cytosolic phospholipase A2 isoform X1 [K16342; EC 3.1.1.4]
* PLA2G4E (102143812): cytosolic phospholipase A2 epsilon isoform X4 [K16342; EC 3.1.1.4]
* PLA2G4D (102144463): cytosolic phospholipase A2 delta [K16342; EC 3.1.1.4]
* PLA2G4F (102146081): cytosolic phospholipase A2 zeta isoform X1 [K16342; EC 3.1.1.4]
* BMP6 (102143911): bone morphogenetic protein 6 [K16620]
* STAR (102132972): steroidogenic acute regulatory protein, mitochondrial [K16931]
